Organism: Siminovitchia fortis. Proteins placed by automatic annotation (unreviewed entries).

Other members. Genes: D4N35_006350 (A0A443IWP6)

Pathway: butanoate metabolism (lipid metabolism) in Siminovitchia fortis.
